Organism: Methylocystis heyeri. Proteins placed by automatic annotation (unreviewed entries).

Sub-pathway: heme O from protoheme
Step 1 of 1: heme o synthase (EC 2.5.1.141). Genes: ctaB (H2LOC_019645, A0A6B8KJK3)
  heme b + (2E,6E)-farnesyl diphosphate + H2O = Fe(II)-heme o + diphosphate [RHEA:28070]

Pathway: heme O biosynthesis (porphyrin-containing compound metabolism) in Methylocystis heyeri.
